Carnitine shuttle (endoplasmic reticular) in Loxodonta africana
Subsystem of 9785 (GEMsforTrophicLevels), a genome-scale metabolic model of Loxodonta africana. It holds 131 reactions and 7 genes.

reaction | equation | compartment | EC | gene rule | PMID
HMR_2780 | CoA + O-acetylcarnitine <=> acetyl-CoA + L-carnitine | endoplasmic reticulum | 2.3.1.7 | CRAT | 14598172, 2351134, 6361812, 8132483
HMR_2778 | L-carnitine [cytosol] + O-acetylcarnitine [endoplasmic reticulum] <=> L-carnitine [endoplasmic reticulum] + O-acetylcarnitine [cytosol] | several | - | SLC22A5 | 14598172, 18406340, 6361812, 8132483, 1735445, 1988962, 2351134, 2355017, 7892212
HMR_2783 | L-carnitine [cytosol] + malonyl-carnitin [endoplasmic reticulum] <=> L-carnitine [endoplasmic reticulum] + malonyl-carnitin [cytosol] | several | - | SLC25A20 or SLC25A29 | 14598172, 18406340, 6361812, 8132483, 1735445, 1988962, 2351134, 2355017, 7892212
HMR_2785 | CoA + malonyl-carnitin <=> L-carnitine + malonyl-CoA | endoplasmic reticulum | 2.3.1.7 | CRAT | 1735445, 1988962, 2355017, 6361812, 7892212
HMR_2787 | dodecanoylcarnitine [endoplasmic reticulum] + L-carnitine [cytosol] <=> dodecanoylcarnitine [cytosol] + L-carnitine [endoplasmic reticulum] | several | - | SLC22A5 | -
HMR_2788 | CoA + dodecanoylcarnitine <=> lauroyl-CoA + L-carnitine | endoplasmic reticulum | 2.3.1.7 | CRAT | -
HMR_2789 | L-carnitine [cytosol] + tridecanoylcarnitine [endoplasmic reticulum] <=> L-carnitine [endoplasmic reticulum] + tridecanoylcarnitine [cytosol] | several | - | SLC22A5 | -
HMR_2790 | CoA + tridecanoylcarnitine <=> L-carnitine + tridecanoyl-CoA | endoplasmic reticulum | 2.3.1.7 | CRAT | -
HMR_2791 | L-carnitine [cytosol] + tetradecanoylcarnitine [endoplasmic reticulum] <=> L-carnitine [endoplasmic reticulum] + tetradecanoylcarnitine [cytosol] | several | - | SLC22A5 | -
HMR_2792 | CoA + tetradecanoylcarnitine <=> L-carnitine + myristoyl-CoA | endoplasmic reticulum | 2.3.1.7 | CRAT | -
HMR_2793 | L-carnitine [cytosol] + tetradecenoylcarnitine(5) [endoplasmic reticulum] <=> L-carnitine [endoplasmic reticulum] + tetradecenoylcarnitine(5) [cytosol] | several | - | SLC22A5 | -
HMR_2794 | (9E)-tetradecenoyl-CoA + L-carnitine <=> CoA + tetradecenoylcarnitine(5) | endoplasmic reticulum | 2.3.1.7 | CRAT | -
HMR_2795 | L-carnitine [cytosol] + tetradecenoylcarnitine(7) [endoplasmic reticulum] <=> L-carnitine [endoplasmic reticulum] + tetradecenoylcarnitine(7) [cytosol] | several | - | SLC22A5 | -
HMR_2796 | (7Z)-tetradecenoyl-CoA + L-carnitine <=> CoA + tetradecenoylcarnitine(7) | endoplasmic reticulum | 2.3.1.7 | CRAT | -
HMR_2797 | L-carnitine [cytosol] + tetradecenoylcarnitine(9) [endoplasmic reticulum] <=> L-carnitine [endoplasmic reticulum] + tetradecenoylcarnitine(9) [cytosol] | several | - | SLC22A5 | -
HMR_2798 | 5-tetradecenoyl-CoA + L-carnitine <=> CoA + tetradecenoylcarnitine(9) | endoplasmic reticulum | 2.3.1.7 | CRAT | -
HMR_2799 | L-carnitine [cytosol] + pentadecanoylcarnitine [endoplasmic reticulum] <=> L-carnitine [endoplasmic reticulum] + pentadecanoylcarnitine [cytosol] | several | - | SLC22A5 | -
HMR_2800 | CoA + pentadecanoylcarnitine <=> L-carnitine + pentadecanoyl-CoA | endoplasmic reticulum | 2.3.1.7 | CRAT | -
HMR_2801 | L-carnitine [cytosol] + L-palmitoylcarnitine [endoplasmic reticulum] <=> L-carnitine [endoplasmic reticulum] + L-palmitoylcarnitine [cytosol] | several | - | SLC22A5 | 14598172, 18406340, 6361812, 8132483, 1735445, 1988962, 2351134, 2355017, 7892212, 9399886
HMR_2803 | CoA + L-palmitoylcarnitine <=> L-carnitine + palmitoyl-CoA | endoplasmic reticulum | 2.3.1.7 | CRAT | 1735445, 1988962, 2355017, 6361812, 7892212, 7711730
HMR_2805 | hexadecenoylcarnitine(9) [endoplasmic reticulum] + L-carnitine [cytosol] <=> hexadecenoylcarnitine(9) [cytosol] + L-carnitine [endoplasmic reticulum] | several | - | SLC22A5 | -
HMR_2806 | 7-hexadecenoyl-CoA + L-carnitine <=> CoA + hexadecenoylcarnitine(9) | endoplasmic reticulum | 2.3.1.7 | CRAT | -
HMR_2807 | L-carnitine [cytosol] + palmitoleoyl-carnitine [endoplasmic reticulum] <=> L-carnitine [endoplasmic reticulum] + palmitoleoyl-carnitine [cytosol] | several | - | SLC22A5 | 14598172, 18406340, 6361812, 8132483, 1735445, 1988962, 2351134, 2355017, 7892212
HMR_2809 | CoA + palmitoleoyl-carnitine <=> L-carnitine + palmitoleoyl-CoA | endoplasmic reticulum | 2.3.1.7 | CRAT | 1735445, 1988962, 2355017, 6361812, 7892212
HMR_2811 | heptadecanoylcarnitine [endoplasmic reticulum] + L-carnitine [cytosol] <=> heptadecanoylcarnitine [cytosol] + L-carnitine [endoplasmic reticulum] | several | - | SLC22A5 | -
HMR_2812 | CoA + heptadecanoylcarnitine <=> heptadecanoyl-CoA + L-carnitine | endoplasmic reticulum | 2.3.1.7 | CRAT | -
HMR_2813 | heptadecenoylcarnitine(7) [endoplasmic reticulum] + L-carnitine [cytosol] <=> heptadecenoylcarnitine(7) [cytosol] + L-carnitine [endoplasmic reticulum] | several | - | SLC22A5 | -
HMR_2814 | (10Z)-heptadecenoyl-CoA + L-carnitine <=> CoA + heptadecenoylcarnitine(7) | endoplasmic reticulum | 2.3.1.7 | CRAT | -
HMR_2815 | heptadecenoylcarnitine(8) [endoplasmic reticulum] + L-carnitine [cytosol] <=> heptadecenoylcarnitine(8) [cytosol] + L-carnitine [endoplasmic reticulum] | several | - | SLC22A5 | -
HMR_2816 | 9-heptadecenoyl-CoA + L-carnitine <=> CoA + heptadecenoylcarnitine(8) | endoplasmic reticulum | 2.3.1.7 | CRAT | -
HMR_2817: HMR 2817 | L-carnitine [cytosol] + stearoylcarnitine [endoplasmic reticulum] <=> L-carnitine [endoplasmic reticulum] + stearoylcarnitine [cytosol] | several | - | SLC22A5 | -
HMR_2819: Carnitine O-Acetyltransferase | CoA + stearoylcarnitine <=> L-carnitine + stearoyl-CoA | endoplasmic reticulum | 2.3.1.7 | CRAT | -
HMR_2821: HMR 2821 | L-carnitine [cytosol] + octadecenoylcarnitine(5) [endoplasmic reticulum] <=> L-carnitine [endoplasmic reticulum] + octadecenoylcarnitine(5) [cytosol] | several | - | SLC22A5 | -
HMR_2822 | (13Z)-octadecenoyl-CoA + L-carnitine <=> CoA + octadecenoylcarnitine(5) | endoplasmic reticulum | 2.3.1.7 | CRAT | -
HMR_2823 | L-carnitine [cytosol] + octadecenoylcarnitine(7) [endoplasmic reticulum] <=> L-carnitine [endoplasmic reticulum] + octadecenoylcarnitine(7) [cytosol] | several | - | SLC22A5 | -
HMR_2824 | CoA + octadecenoylcarnitine(7) <=> cis-vaccenoyl-CoA + L-carnitine | endoplasmic reticulum | 2.3.1.7 | CRAT | -
HMR_2825 | L-carnitine [endoplasmic reticulum] + L-oleoylcarnitine [cytosol] => L-carnitine [cytosol] + L-oleoylcarnitine [endoplasmic reticulum] | several | - | SLC22A5 | 14598172, 18406340, 6361812, 8132483, 1735445, 1988962, 2351134, 2355017, 7892212
HMR_2831 | L-carnitine [cytosol] + octadecenoylcarnitine(11) [endoplasmic reticulum] <=> L-carnitine [endoplasmic reticulum] + octadecenoylcarnitine(11) [cytosol] | several | - | SLC22A5 | -
HMR_2827: Carnitine O-Acetyltransferase | CoA + L-oleoylcarnitine <=> L-carnitine + oleoyl-CoA | endoplasmic reticulum | 2.3.1.7 | CRAT | 1735445, 1988962, 2355017, 6361812, 7892212
HMR_2829 | (9E)-octadecenoylcarnitine [cytosol] + L-carnitine [endoplasmic reticulum] => (9E)-octadecenoylcarnitine [endoplasmic reticulum] + L-carnitine [cytosol] | several | - | SLC22A5 | -
HMR_2830 | (9E)-octadecenoylcarnitine + CoA => (9E)-octadecenoyl-CoA + L-carnitine | endoplasmic reticulum | 2.3.1.7 | CRAT | -
HMR_2832 | (7Z)-octadecenoyl-CoA + L-carnitine <=> CoA + octadecenoylcarnitine(11) | endoplasmic reticulum | 2.3.1.7 | CRAT | -
HMR_2833 | (6Z,9Z)-octadecadienoylcarnitine [cytosol] + L-carnitine [endoplasmic reticulum] => (6Z,9Z)-octadecadienoylcarnitine [endoplasmic reticulum] + L-carnitine [cytosol] | several | - | SLC22A5 | -
HMR_2834 | (6Z,9Z)-octadecadienoylcarnitine + CoA => (6Z,9Z)-octadecadienoyl-CoA + L-carnitine | endoplasmic reticulum | 2.3.1.7 | CRAT | -
HMR_2835 | L-carnitine [cytosol] + nonadecanoylcarnitine [endoplasmic reticulum] <=> L-carnitine [endoplasmic reticulum] + nonadecanoylcarnitine [cytosol] | several | - | SLC22A5 | -
HMR_2836 | CoA + nonadecanoylcarnitine <=> L-carnitine + nonadecanoyl-CoA | endoplasmic reticulum | 2.3.1.7 | CRAT | -
HMR_2837 | eicosanoylcarnitine [endoplasmic reticulum] + L-carnitine [cytosol] <=> eicosanoylcarnitine [cytosol] + L-carnitine [endoplasmic reticulum] | several | - | SLC22A5 | -
HMR_2838 | CoA + eicosanoylcarnitine <=> eicosanoyl-CoA + L-carnitine | endoplasmic reticulum | 2.3.1.7 | CRAT | -
HMR_2839 | eicosenoylcarnitine(9) [endoplasmic reticulum] + L-carnitine [cytosol] <=> eicosenoylcarnitine(9) [cytosol] + L-carnitine [endoplasmic reticulum] | several | - | SLC22A5 | -
HMR_2840 | (11Z)-eicosenoyl-CoA + L-carnitine <=> CoA + eicosenoylcarnitine(9) | endoplasmic reticulum | 2.3.1.7 | CRAT | -
HMR_2841 | eicosenoylcarnitine(11) [endoplasmic reticulum] + L-carnitine [cytosol] <=> eicosenoylcarnitine(11) [cytosol] + L-carnitine [endoplasmic reticulum] | several | - | SLC22A5 | -
HMR_2842 | 9-eicosenoyl-CoA + L-carnitine <=> CoA + eicosenoylcarnitine(11) | endoplasmic reticulum | 2.3.1.7 | CRAT | -
HMR_2843 | eicosenoylcarnitine(7) [endoplasmic reticulum] + L-carnitine [cytosol] <=> eicosenoylcarnitine(7) [cytosol] + L-carnitine [endoplasmic reticulum] | several | - | SLC22A5 | -
HMR_2844 | (13Z)-eicosenoyl-CoA + L-carnitine <=> CoA + eicosenoylcarnitine(7) | endoplasmic reticulum | 2.3.1.7 | CRAT | -
HMR_2845 | (8Z,11Z)-eicosadienoylcarnitine [cytosol] + L-carnitine [endoplasmic reticulum] <=> (8Z,11Z)-eicosadienoylcarnitine [endoplasmic reticulum] + L-carnitine [cytosol] | several | - | SLC22A5 | -
HMR_2846 | (8Z,11Z)-eicosadienoyl-CoA + L-carnitine <=> (8Z,11Z)-eicosadienoylcarnitine + CoA | endoplasmic reticulum | 2.3.1.7 | CRAT | -
HMR_2847 | (5Z,8Z,11Z)-eicosatrienoylcarnitine [cytosol] + L-carnitine [endoplasmic reticulum] <=> (5Z,8Z,11Z)-eicosatrienoylcarnitine [endoplasmic reticulum] + L-carnitine [cytosol] | several | - | SLC22A5 | -
HMR_2848 | (5Z,8Z,11Z)-eicosatrienoyl-CoA + L-carnitine <=> (5Z,8Z,11Z)-eicosatrienoylcarnitine + CoA | endoplasmic reticulum | 2.3.1.7 | CRAT | -
HMR_2849 | heneicosanoylcarnitine [endoplasmic reticulum] + L-carnitine [cytosol] <=> heneicosanoylcarnitine [cytosol] + L-carnitine [endoplasmic reticulum] | several | - | SLC22A5 | -
HMR_2850 | CoA + heneicosanoylcarnitine <=> heneicosanoyl-CoA + L-carnitine | endoplasmic reticulum | 2.3.1.7 | CRAT | -
HMR_2851: HMR 2851 | docosanoylcarnitine [endoplasmic reticulum] + L-carnitine [cytosol] <=> docosanoylcarnitine [cytosol] + L-carnitine [endoplasmic reticulum] | several | - | SLC22A5 | -
HMR_2852: Carnitine O-Acetyltransferase | CoA + docosanoylcarnitine <=> docosanoyl-CoA + L-carnitine | endoplasmic reticulum | 2.3.1.7 | CRAT | -
HMR_2853 | docosenoylcarnitine [endoplasmic reticulum] + L-carnitine [cytosol] <=> docosenoylcarnitine [cytosol] + L-carnitine [endoplasmic reticulum] | several | - | SLC22A5 | -
HMR_2854 | (13Z)-docosenoyl-CoA + L-carnitine <=> CoA + docosenoylcarnitine | endoplasmic reticulum | 2.3.1.7 | CRAT | -
HMR_2855 | docosenoylcarnitine(11) [endoplasmic reticulum] + L-carnitine [cytosol] <=> docosenoylcarnitine(11) [cytosol] + L-carnitine [endoplasmic reticulum] | several | - | SLC22A5 | -
HMR_2856 | (11Z)-docosenoyl-CoA + L-carnitine <=> CoA + docosenoylcarnitine(11) | endoplasmic reticulum | 2.3.1.7 | CRAT | -
HMR_2857: HMR 2857 | L-carnitine [cytosol] + octadecatrienoylcarnitine [endoplasmic reticulum] <=> L-carnitine [endoplasmic reticulum] + octadecatrienoylcarnitine [cytosol] | several | - | SLC22A5 | -
HMR_2859: Carnitine O-Acetyltransferase | CoA + octadecatrienoylcarnitine <=> L-carnitine + linolenoyl-CoA | endoplasmic reticulum | 2.3.1.7 | CRAT | -
HMR_2861: HMR 2861 | (6Z,9Z,12Z,15Z)-octadecatetraenoylcarnitine [cytosol] + L-carnitine [endoplasmic reticulum] <=> (6Z,9Z,12Z,15Z)-octadecatetraenoylcarnitine [endoplasmic reticulum] + L-carnitine [cytosol] | several | - | SLC22A5 | -
HMR_2862: Carnitine O-Acetyltransferase | (6Z,9Z,12Z,15Z)-octadecatetraenoyl-CoA + L-carnitine <=> (6Z,9Z,12Z,15Z)-octadecatetraenoylcarnitine + CoA | endoplasmic reticulum | 2.3.1.7 | CRAT | -
HMR_2863 | (8Z,11Z,14Z,17Z)-eicosatetraenoylcarnitine [cytosol] + L-carnitine [endoplasmic reticulum] <=> (8Z,11Z,14Z,17Z)-eicosatetraenoylcarnitine [endoplasmic reticulum] + L-carnitine [cytosol] | several | - | SLC22A5 | -
HMR_2864 | (8Z,11Z,14Z,17Z)-eicosatetraenoyl-CoA + L-carnitine <=> (8Z,11Z,14Z,17Z)-eicosatetraenoylcarnitine + CoA | endoplasmic reticulum | 2.3.1.7 | CRAT | -
HMR_2865: HMR 2865 | (5Z,8Z,11Z,14Z,17Z)-eicosapentaenoylcarnitine [cytosol] + L-carnitine [endoplasmic reticulum] <=> (5Z,8Z,11Z,14Z,17Z)-eicosapentaenoylcarnitine [endoplasmic reticulum] + L-carnitine [cytosol] | several | - | SLC22A5 | -
HMR_2866: Carnitine O-Acetyltransferase | (5Z,8Z,11Z,14Z,17Z)-eicosapentaenoyl-CoA + L-carnitine <=> (5Z,8Z,11Z,14Z,17Z)-eicosapentaenoylcarnitine + CoA | endoplasmic reticulum | 2.3.1.7 | CRAT | -
HMR_2867 | (7Z,10Z,13Z,16Z,19Z)-docosapentaenoylcarnitine [cytosol] + L-carnitine [endoplasmic reticulum] <=> (7Z,10Z,13Z,16Z,19Z)-docosapentaenoylcarnitine [endoplasmic reticulum] + L-carnitine [cytosol] | several | - | SLC22A5 | -
HMR_2868 | (7Z,10Z,13Z,16Z,19Z)-docosapentaenoyl-CoA + L-carnitine <=> (7Z,10Z,13Z,16Z,19Z)-docosapentaenoylcarnitine + CoA | endoplasmic reticulum | 2.3.1.7 | CRAT | -
HMR_2869 | docosahexaenoylcarnitine [endoplasmic reticulum] + L-carnitine [cytosol] <=> docosahexaenoylcarnitine [cytosol] + L-carnitine [endoplasmic reticulum] | several | - | SLC22A5 | -
HMR_2870 | (4Z,7Z,10Z,13Z,16Z,19Z)-docosahexaenoyl-CoA + L-carnitine <=> CoA + docosahexaenoylcarnitine | endoplasmic reticulum | 2.3.1.7 | CRAT | -
HMR_2871 | (11Z,14Z,17Z)-eicosatrienoylcarnitine [cytosol] + L-carnitine [endoplasmic reticulum] <=> (11Z,14Z,17Z)-eicosatrienoylcarnitine [endoplasmic reticulum] + L-carnitine [cytosol] | several | - | SLC22A5 | -
HMR_2872 | (11Z,14Z,17Z)-eicosatrienoyl-CoA + L-carnitine <=> (11Z,14Z,17Z)-eicosatrienoylcarnitine + CoA | endoplasmic reticulum | 2.3.1.7 | CRAT | -
HMR_2873 | 13,16,19-docosatrienoylcarnitine [cytosol] + L-carnitine [endoplasmic reticulum] <=> 13,16,19-docosatrienoylcarnitine [endoplasmic reticulum] + L-carnitine [cytosol] | several | - | SLC22A5 | -
HMR_2874 | 13,16,19-docosatrienoyl-CoA + L-carnitine <=> 13,16,19-docosatrienoylcarnitine + CoA | endoplasmic reticulum | 2.3.1.7 | CRAT | -
HMR_2875 | 10,13,16,19-docosatetraenoylcarnitine [cytosol] + L-carnitine [endoplasmic reticulum] <=> 10,13,16,19-docosatetraenoylcarnitine [endoplasmic reticulum] + L-carnitine [cytosol] | several | - | SLC22A5 | -
HMR_2876 | 10,13,16,19-docosatetraenoyl-CoA + L-carnitine <=> 10,13,16,19-docosatetraenoylcarnitine + CoA | endoplasmic reticulum | 2.3.1.7 | CRAT | -
HMR_2878 | 12,15,18,21-tetracosatetraenoylcarnitine [cytosol] + L-carnitine [endoplasmic reticulum] <=> 12,15,18,21-tetracosatetraenoylcarnitine [endoplasmic reticulum] + L-carnitine [cytosol] | several | - | SLC22A5 | -
HMR_2879 | 12,15,18,21-tetracosatetraenoyl-CoA + L-carnitine <=> 12,15,18,21-tetracosatetraenoylcarnitine + CoA | endoplasmic reticulum | 2.3.1.7 | CRAT | -
HMR_2880 | L-carnitine [cytosol] + linoleic-carnitine [endoplasmic reticulum] <=> L-carnitine [endoplasmic reticulum] + linoleic-carnitine [cytosol] | several | - | SLC22A5 | -
HMR_2882 | CoA + linoleic-carnitine <=> L-carnitine + linoleoyl-CoA | endoplasmic reticulum | 2.3.1.7 | CRAT | -
HMR_2884: HMR 2884 | gamma-linolenoylcarnitine [endoplasmic reticulum] + L-carnitine [cytosol] <=> gamma-linolenoylcarnitine [cytosol] + L-carnitine [endoplasmic reticulum] | several | - | SLC22A5 | -
HMR_2886: Carnitine O-Acetyltransferase | CoA + gamma-linolenoylcarnitine <=> gamma-linolenoyl-CoA + L-carnitine | endoplasmic reticulum | 2.3.1.7 | CRAT | -
HMR_2888: HMR 2888 | eicosatrienoylcarnitine [endoplasmic reticulum] + L-carnitine [cytosol] <=> eicosatrienoylcarnitine [cytosol] + L-carnitine [endoplasmic reticulum] | several | - | SLC22A5 | -
HMR_2890: Carnitine O-Acetyltransferase | CoA + eicosatrienoylcarnitine <=> dihomo-gamma-linolenoyl-CoA + L-carnitine | endoplasmic reticulum | 2.3.1.7 | CRAT | -
HMR_2892 | arachidonyl-carnitine [endoplasmic reticulum] + L-carnitine [cytosol] <=> arachidonyl-carnitine [cytosol] + L-carnitine [endoplasmic reticulum] | several | - | SLC22A5 | -
HMR_2894 | arachidonyl-carnitine + CoA <=> arachidonyl-CoA + L-carnitine | endoplasmic reticulum | 2.3.1.7 | CRAT | -
HMR_2896 | L-carnitine [cytosol] + ocosatetraenoylcarnitine [endoplasmic reticulum] <=> L-carnitine [endoplasmic reticulum] + ocosatetraenoylcarnitine [cytosol] | several | - | SLC22A5 | -
HMR_2897 | (7Z,10Z,13Z,16Z)-docosatetraenoyl-CoA + L-carnitine <=> CoA + ocosatetraenoylcarnitine | endoplasmic reticulum | 2.3.1.7 | CRAT | -
HMR_2898 | (4Z,7Z,10Z,13Z,16Z)-docosapentaenoylcarnitine [cytosol] + L-carnitine [endoplasmic reticulum] <=> (4Z,7Z,10Z,13Z,16Z)-docosapentaenoylcarnitine [endoplasmic reticulum] + L-carnitine [cytosol] | several | - | SLC22A5 | -
HMR_2899 | (4Z,7Z,10Z,13Z,16Z)-docosapentaenoyl-CoA + L-carnitine <=> (4Z,7Z,10Z,13Z,16Z)-docosapentaenoylcarnitine + CoA | endoplasmic reticulum | 2.3.1.7 | CRAT | -
HMR_2900 | eicosadienoylcarnitine [endoplasmic reticulum] + L-carnitine [cytosol] <=> eicosadienoylcarnitine [cytosol] + L-carnitine [endoplasmic reticulum] | several | - | SLC22A5 | -
HMR_2901 | (11Z,14Z)-eicosadienoyl-CoA + L-carnitine <=> CoA + eicosadienoylcarnitine | endoplasmic reticulum | 2.3.1.7 | CRAT | -
HMR_2902 | (13Z,16Z)-docosadienoylcarnitine [cytosol] + L-carnitine [endoplasmic reticulum] <=> (13Z,16Z)-docosadienoylcarnitine [endoplasmic reticulum] + L-carnitine [cytosol] | several | - | SLC22A5 | -
HMR_2903 | (13Z,16Z)-docosadienoyl-CoA + L-carnitine <=> (13Z,16Z)-docosadienoylcarnitine + CoA + H+ | endoplasmic reticulum | 2.3.1.7 | CRAT | -
HMR_2904 | 10,13,16-docosatrienoylcarnitine [cytosol] + L-carnitine [endoplasmic reticulum] <=> 10,13,16-docosatrienoylcarnitine [endoplasmic reticulum] + L-carnitine [cytosol] | several | - | SLC22A5 | -
HMR_2905 | 10,13,16-docosatrienoyl-CoA + L-carnitine <=> 10,13,16-docosatrienoylcarnitine + CoA | endoplasmic reticulum | 2.3.1.7 | CRAT | -
HMR_2906 | CoA + tricosanoylcarnitine <=> L-carnitine + tricosanoyl-CoA | cytosol | 2.3.1.21 | CPT1B or CPT1A or ENSLAFG00000027232 | -
HMR_2907 | L-carnitine [cytosol] + tricosanoylcarnitine [endoplasmic reticulum] <=> L-carnitine [endoplasmic reticulum] + tricosanoylcarnitine [cytosol] | several | - | SLC22A5 | -
HMR_2908 | CoA + tricosanoylcarnitine <=> L-carnitine + tricosanoyl-CoA | endoplasmic reticulum | 2.3.1.7 | CRAT | -
HMR_2910 | L-carnitine [cytosol] + tetracosanoylcarnitine [endoplasmic reticulum] <=> L-carnitine [endoplasmic reticulum] + tetracosanoylcarnitine [cytosol] | several | - | SLC22A5 | -
HMR_2911 | CoA + tetracosanoylcarnitine <=> L-carnitine + tetracosanoyl-CoA | endoplasmic reticulum | 2.3.1.7 | CRAT | -
HMR_2913 | (15Z)-tetracosenoylcarnitine [cytosol] + L-carnitine [endoplasmic reticulum] <=> (15Z)-tetracosenoylcarnitine [endoplasmic reticulum] + L-carnitine [cytosol] | several | - | SLC22A5 | -
HMR_2914 | (15Z)-tetracosenoyl-CoA + L-carnitine <=> (15Z)-tetracosenoylcarnitine + CoA | endoplasmic reticulum | 2.3.1.7 | CRAT | -
HMR_2909 | CoA + tetracosanoylcarnitine <=> L-carnitine + tetracosanoyl-CoA | cytosol | 2.3.1.21 | CPT1B or CPT1A or ENSLAFG00000027232 | -
HMR_2912 | (15Z)-tetracosenoyl-CoA + L-carnitine <=> (15Z)-tetracosenoylcarnitine + CoA | cytosol | 2.3.1.21 | CPT1B or CPT1A or ENSLAFG00000027232 | -
HMR_2915 | CoA + hexacosanoylcarnitine <=> hexacosanoyl-CoA + L-carnitine | cytosol | 2.3.1.21 | CPT1B or CPT1A or ENSLAFG00000027232 | -
HMR_2916 | hexacosanoylcarnitine [endoplasmic reticulum] + L-carnitine [cytosol] <=> hexacosanoylcarnitine [cytosol] + L-carnitine [endoplasmic reticulum] | several | - | SLC22A5 | -
HMR_2917 | CoA + hexacosanoylcarnitine <=> hexacosanoyl-CoA + L-carnitine | endoplasmic reticulum | 2.3.1.7 | CRAT | -
HMR_2919 | hexacosenoylcarnitine [endoplasmic reticulum] + L-carnitine [cytosol] <=> hexacosenoylcarnitine [cytosol] + L-carnitine [endoplasmic reticulum] | several | - | SLC22A5 | -
HMR_2918 | CoA + hexacosenoylcarnitine <=> hexacosenoyl-CoA + L-carnitine | cytosol | 2.3.1.21 | CPT1B or CPT1A or ENSLAFG00000027232 | -
HMR_2921 | (9Z,12Z,15Z,18Z,21Z)-tetracosapentaenoyl-CoA + L-carnitine <=> (9Z,12Z,15Z,18Z,21Z)-tetracosapentaenoylcarnitine + CoA | cytosol | 2.3.1.21 | CPT1B or CPT1A or ENSLAFG00000027232 | -
HMR_2922 | (9Z,12Z,15Z,18Z,21Z)-tetracosapentaenoylcarnitine [cytosol] + L-carnitine [endoplasmic reticulum] <=> (9Z,12Z,15Z,18Z,21Z)-tetracosapentaenoylcarnitine [endoplasmic reticulum] + L-carnitine [cytosol] | several | - | SLC22A5 | -
HMR_2923 | (9Z,12Z,15Z,18Z,21Z)-tetracosapentaenoyl-CoA + L-carnitine <=> (9Z,12Z,15Z,18Z,21Z)-tetracosapentaenoylcarnitine + CoA | endoplasmic reticulum | 2.3.1.7 | CRAT | -
HMR_2924 | (9Z,12Z,15Z,18Z)-tetracosatetraenoyl-CoA + L-carnitine <=> (9Z,12Z,15Z,18Z)-tetracosatetraenoylcarnitine + CoA | cytosol | 2.3.1.21 | CPT1B or CPT1A or ENSLAFG00000027232 | -
HMR_2925 | (9Z,12Z,15Z,18Z)-tetracosatetraenoylcarnitine [cytosol] + L-carnitine [endoplasmic reticulum] <=> (9Z,12Z,15Z,18Z)-tetracosatetraenoylcarnitine [endoplasmic reticulum] + L-carnitine [cytosol] | several | - | SLC22A5 | -
HMR_2926 | (9Z,12Z,15Z,18Z)-tetracosatetraenoyl-CoA + L-carnitine <=> (9Z,12Z,15Z,18Z)-tetracosatetraenoylcarnitine + CoA | endoplasmic reticulum | 2.3.1.7 | CRAT | -
HMR_2927 | (6Z,9Z,12Z,15Z,18Z)-tetracosapentaenoyl-CoA + L-carnitine <=> (6Z,9Z,12Z,15Z,18Z)-tetracosapentaenoylcarnitine + CoA | cytosol | 2.3.1.21 | CPT1B or CPT1A or ENSLAFG00000027232 | -
HMR_2928 | (6Z,9Z,12Z,15Z,18Z)-tetracosapentaenoylcarnitine [cytosol] + L-carnitine [endoplasmic reticulum] <=> (6Z,9Z,12Z,15Z,18Z)-tetracosapentaenoylcarnitine [endoplasmic reticulum] + L-carnitine [cytosol] | several | - | SLC22A5 | -
HMR_2929 | (6Z,9Z,12Z,15Z,18Z)-tetracosapentaenoyl-CoA + L-carnitine <=> (6Z,9Z,12Z,15Z,18Z)-tetracosapentaenoylcarnitine + CoA | endoplasmic reticulum | 2.3.1.7 | CRAT | -
HMR_2930 | (6Z,9Z,12Z,15Z,18Z,21Z)-tetracosahexaenoyl-CoA + L-carnitine <=> (6Z,9Z,12Z,15Z,18Z,21Z)-tetracosahexaenoylcarnitine + CoA | cytosol | 2.3.1.21 | CPT1B or CPT1A or ENSLAFG00000027232 | -
HMR_2931 | (6Z,9Z,12Z,15Z,18Z,21Z)-tetracosahexaenoylcarnitine [cytosol] + L-carnitine [endoplasmic reticulum] <=> (6Z,9Z,12Z,15Z,18Z,21Z)-tetracosahexaenoylcarnitine [endoplasmic reticulum] + L-carnitine [cytosol] | several | - | SLC22A5 | -
HMR_2932 | (6Z,9Z,12Z,15Z,18Z,21Z)-tetracosahexaenoyl-CoA + L-carnitine <=> (6Z,9Z,12Z,15Z,18Z,21Z)-tetracosahexaenoylcarnitine + CoA | endoplasmic reticulum | 2.3.1.7 | CRAT | -
HMR_2920 | CoA + hexacosenoylcarnitine <=> hexacosenoyl-CoA + L-carnitine | endoplasmic reticulum | 2.3.1.7 | CRAT | -